alanine biosynthesis II

Organism: Yersinia pestis CO92
Source: YPES214092Cyc 21.5 (computationally predicted pathway/genome database)

Identifier: ALANINE-SYN2-PWY
Pathway class: L-alanine Biosynthesis
Part of: superpathway of alanine biosynthesis
Evidence: computational

Reaction steps:
1. L-glutamate + pyruvate => 2-oxoglutarate + L-alanine (EC 2.6.1.2; ALANINE-AMINOTRANSFERASE-RXN)
   enzyme: aminotransferase, encoded by aat (YPO2558)

Genes (1): YPO_RS13765
